IMP biosynthesis via de novo pathway in Altererythrobacter lutimaris

Class: Purine metabolism. Proteins placed by automatic annotation (unreviewed entries).

Sub-pathway: IMP from 5-formamido-1-(5-phospho-D-ribosyl)imidazole-4-carboxamide
Step 1 of 1: IMP cyclohydrolase (EC 3.5.4.10); phosphoribosylaminoimidazolecarboxamide formyltransferase (EC 2.1.2.3). Genes: purH (HUO12_10345, A0A850HEJ1)
  IMP + H2O = 5-formamido-1-(5-phospho-D-ribosyl)imidazole-4-carboxamide [RHEA:18445]
  (6R)-10-formyltetrahydrofolate + 5-amino-1-(5-phospho-beta-D-ribosyl)imidazole-4-carboxamide = 5-formamido-1-(5-phospho-D-ribosyl)imidazole-4-carboxamide + (6S)-5,6,7,8-tetrahydrofolate [RHEA:22192]

Sub-pathway: N(1)-(5-phospho-D-ribosyl)glycinamide from 5-phospho-alpha-D-ribose 1-diphosphate
Step 1 of 2: amidophosphoribosyltransferase (EC 2.4.2.14). Genes: purF (HUO12_03190, A0A850H411)
  5-phospho-beta-D-ribosylamine + L-glutamate + diphosphate = 5-phospho-alpha-D-ribose 1-diphosphate + L-glutamine + H2O [RHEA:14905]
Step 2 of 2: phosphoribosylamine--glycine ligase (EC 6.3.4.13). Genes: purD (HUO12_10570, A0A850HIG0)
  5-phospho-beta-D-ribosylamine + glycine + ATP = N(1)-(5-phospho-beta-D-ribosyl)glycinamide + ADP + phosphate + H(+) [RHEA:17453]

Sub-pathway: N(2)-formyl-N(1)-(5-phospho-D-ribosyl)glycinamide from N(1)-(5-phospho-D-ribosyl)glycinamide (10-formyl THF route)
Step 1 of 1: phosphoribosylglycinamide formyltransferase 1 (EC 2.1.2.2). Genes: purN (HUO12_01560, A0A850H741)
  N(1)-(5-phospho-beta-D-ribosyl)glycinamide + (6R)-10-formyltetrahydrofolate = N(2)-formyl-N(1)-(5-phospho-beta-D-ribosyl)glycinamide + (6S)-5,6,7,8-tetrahydrofolate + H(+) [RHEA:15053]

Sub-pathway: N(2)-formyl-N(1)-(5-phospho-D-ribosyl)glycinamide from N(1)-(5-phospho-D-ribosyl)glycinamide (formate route)
Step 1 of 1: phosphoribosylglycinamide formyltransferase 2 (EC 6.3.1.21). Genes: purT (HUO12_13820, A0A850HFU1)
  N(1)-(5-phospho-beta-D-ribosyl)glycinamide + formate + ATP = N(2)-formyl-N(1)-(5-phospho-beta-D-ribosyl)glycinamide + ADP + phosphate + H(+) [RHEA:24829]

Sub-pathway: 5-amino-1-(5-phospho-D-ribosyl)imidazole from N(2)-formyl-N(1)-(5-phospho-D-ribosyl)glycinamide
Step 1 of 2: phosphoribosylformylglycinamidine synthase (EC 6.3.5.3). Genes: purL (HUO12_02215, A0A850H3G1), purS (HUO12_06685, A0A850HC36)
  N(2)-formyl-N(1)-(5-phospho-beta-D-ribosyl)glycinamide + L-glutamine + ATP + H2O = 2-formamido-N(1)-(5-O-phospho-beta-D-ribosyl)acetamidine + L-glutamate + ADP + phosphate + H(+) [RHEA:17129]
Step 1 of 2: phosphoribosylformylglycinamidine synthase (EC 6.3.5.3); glutaminase (EC 3.5.1.2). Genes: purQ (HUO12_06690, A0A850HHK0)
  N(2)-formyl-N(1)-(5-phospho-beta-D-ribosyl)glycinamide + L-glutamine + ATP + H2O = 2-formamido-N(1)-(5-O-phospho-beta-D-ribosyl)acetamidine + L-glutamate + ADP + phosphate + H(+) [RHEA:17129]
  L-glutamine + H2O = L-glutamate + NH4(+) [RHEA:15889]
Step 2 of 2: phosphoribosylformylglycinamidine cyclo-ligase (EC 6.3.3.1). Genes: purM (HUO12_01565, A0A850H7S1)
  2-formamido-N(1)-(5-O-phospho-beta-D-ribosyl)acetamidine + ATP = 5-amino-1-(5-phospho-beta-D-ribosyl)imidazole + ADP + phosphate + H(+) [RHEA:23032]

Sub-pathway: 5-amino-1-(5-phospho-D-ribosyl)imidazole-4-carboxylate from 5-amino-1-(5-phospho-D-ribosyl)imidazole (N5-CAIR route)
Step 1 of 2: 5-(carboxyamino)imidazole ribonucleotide synthase (EC 6.3.4.18). Genes: purK (HUO12_11260, A0A850HCJ9)
  5-amino-1-(5-phospho-beta-D-ribosyl)imidazole + hydrogencarbonate + ATP = 5-carboxyamino-1-(5-phospho-D-ribosyl)imidazole + ADP + phosphate + 2 H(+) [RHEA:19317]
Step 2 of 2: 5-(carboxyamino)imidazole ribonucleotide mutase (EC 5.4.99.18). Genes: purE (HUO12_11265, A0A850HD31)
  5-carboxyamino-1-(5-phospho-D-ribosyl)imidazole + H(+) = 5-amino-1-(5-phospho-D-ribosyl)imidazole-4-carboxylate [RHEA:13193]

Sub-pathway: 5-amino-1-(5-phospho-D-ribosyl)imidazole-4-carboxamide from 5-amino-1-(5-phospho-D-ribosyl)imidazole-4-carboxylate
Step 1 of 2: phosphoribosylaminoimidazolesuccinocarboxamide synthase (EC 6.3.2.6). Genes: purC (HUO12_06675, A0A850HA26)
  5-amino-1-(5-phospho-D-ribosyl)imidazole-4-carboxylate + L-aspartate + ATP = (2S)-2-[5-amino-1-(5-phospho-beta-D-ribosyl)imidazole-4-carboxamido]succinate + ADP + phosphate + 2 H(+) [RHEA:22628]
Step 2 of 2: adenylosuccinate lyase (EC 4.3.2.2). Genes: HUO12_02645 (A0A850H7P4)
  N(6)-(1,2-dicarboxyethyl)-AMP = fumarate + AMP [RHEA:16853]
  (2S)-2-[5-amino-1-(5-phospho-beta-D-ribosyl)imidazole-4-carboxamido]succinate = 5-amino-1-(5-phospho-beta-D-ribosyl)imidazole-4-carboxamide + fumarate [RHEA:23920]

Sub-pathway: formate from 10-formyl-5,6,7,8-tetrahydrofolate
Step 1 of 1: formyltetrahydrofolate deformylase (EC 3.5.1.10). Genes: purU (HUO12_08920, A0A850HDC6)
  (6R)-10-formyltetrahydrofolate + H2O = (6S)-5,6,7,8-tetrahydrofolate + formate + H(+) [RHEA:19833]
